NAD Metabolism in Bacillus ginsengihumi J57
Subsystem of EMBL GEMs Bacillus ginsengihumi J57, a genome-scale metabolic model of Bacillus ginsengihumi J57. It holds 5 reactions and 4 genes.
The model file names no subsystems; reactions are grouped by the subsystem or pathway that their identifiers have in BiGG, VMH, KEGG or MetaCyc, so a group may be only a fragment of its pathway.

1. Nicotinate-mononucleotide adenylyltransferase (NADS2), EC 6.3.5.1
   ATP + Deamino-NAD+ + L-Glutamine + H2O => AMP + L-Glutamate + H+ + NAD+ + Diphosphate  (cytosol)
   Genes: WP_025730850.1

2. Nicotinamide ribonucleotide phosphohydrolase (NMNHYD), EC 3.1.3.5
   H2O + NMN => Phosphate + N Ribosylnicotinamide C11H15N2O5  (cytosol)
   Genes: G4D61_RS04750 [WP_025727077_1]

3. Purine nucleoside phosphorylase (PNP), EC 2.4.2.1
   Phosphate + N Ribosylnicotinamide C11H15N2O5 <=> H+ + Nicotinamide + Alpha-D-Ribose 1-phosphate  (cytosol)
   Genes: deoD [WP_025728300_1] or G4D61_RS12190 [WP_025728989_1]

4. Nucleotide phosphatase (NP1), EC 2.4.2.1
   H+ + Nicotinate + Alpha-D-Ribose 1-phosphate => Phosphate + Nicotinate D-ribonucleoside  (cytosol)

5. Nicotinate D-ribonucleotide synthase (ATP) (NICRNS), EC 2.7.1.173
   ATP + Nicotinate D-ribonucleoside => ADP + H+ + Nicotinate D-ribonucleotide  (cytosol)
   Genes: G4D61_RS04750 [WP_025727077_1]